Organism: Spirodela polyrhiza
Source: MapMan bin assignment (PLAZA 5.0)

Genes assigned to this bin (1):
- Spipo13G0035600

MapMan bin: External stimuli response > light > UV-A/blue light > phototropin-mediated photoperception > regulator kinase (BLUS)
Identifier: 26.1.2.2.2
Parent bin: External stimuli response > light > UV-A/blue light > phototropin-mediated photoperception
